Purine nucleoside salvage in Micromonospora siamensis

Class: Purine metabolism. Proteins placed by automatic annotation (unreviewed entries).

Member: purine-nucleoside phosphorylase (EC 2.4.2.1). Genes: GA0074704_1682 (A0A1C5HGK1)
  a purine D-ribonucleoside + phosphate = a purine nucleobase + alpha-D-ribose 1-phosphate [RHEA:19805]
